One subsystem of AGORA2 Intestinimonas butyriciproducens AF211, a genome-scale metabolic model of Intestinimonas butyriciproducens AF211, version 2.01: 4 reactions and 3 genes.
Reactions are grouped by the subsystem they have in other AGORA2 strains.

1. D-Fructose 1-Phosphate D-Glyceraldehyde-3-Phosphate-Lyase, EC 4.1.2.13
   D-Fructose 1-phosphate <=> Dihydroxyacetone phosphate + D-Glyceraldehyde  (cytoplasm)
   Genes: IB211_RS08575

2. Hexokinase (D-Fructose:ATP), EC 2.7.1.1, 2.7.1.4
   ATP + D-Fructose => ADP + D-Fructose 6-phosphate + H+  (cytoplasm)
   Genes: IB211_RS11390

3. mannose-1-phosphate guanylyltransferase, EC 2.7.7.13
   GTP + H+ + D-Mannose 1-phosphate => GDP-alpha-D-mannose(2-) + Diphosphate  (cytoplasm)
   Genes: IB211_RS13655

4. Phosphomannomutase, EC 5.4.2.8
   D-Mannose 1-phosphate <=> D-Mannose 6-phosphate  (cytoplasm)
   Genes: IB211_RS13655

Genes: IB211_RS08575, IB211_RS11390, IB211_RS13655

Subsystem: Fructose and mannose metabolism